Serotonergic synapse - Papio anubis (olive baboon)
KEGG pathway panu04726
Organism: Papio anubis (olive baboon) (Eukaryotes > Animals > Mammals > Primates)
Genes are placed on KEGG's reference pathway by orthology. The organism may not use every step.
Class: Organismal Systems > Nervous system

Serotonin (5-Hydroxytryptamine, 5-HT) is a monoamine neurotransmitter that plays important roles in physiological functions such as learning and memory, emotion, sleep, pain, motor function and endocrine secretion, as well as in pathological states including abnormal mood and cognition. Once released from presynaptic axonal terminals, 5-HT binds to receptors, which have been divided into 7 subfamilies on the basis of conserved structures and signaling mechanisms. These families include the ionotropic 5-HT3 receptors and G-protein-coupled 5-HT receptors, the 5-HT1 (Gi /Go -coupled), 5-HT2(Gq-coupled), 5-HT4/6/7 (Gs-coupled) and 5-HT5 receptors. Presynaptically localized 5-HT1B receptors are thought to be the autoreceptors that suppress excess 5-HT release. 5-HT's actions are terminated by transporter- mediated reuptake into neurons, leading to catabolism by monoamine oxidase.

[Interactions and regulation (reference wiring, genes placed by orthology)]
- Calcium cation activates TRPC1.
- Serotonin activates HTR2A/HTR2C/HTR2B.
- HTR2A/HTR2C/HTR2B activates GNAQ.
- GNAQ activates PLCB1 group (PLCB1, PLCB4, PLCB2, PLCB3).
- PLCB1 group activates D-myo-Inositol 1,4,5-trisphosphate.
- D-myo-Inositol 1,4,5-trisphosphate activates ITPR1/ITPR2/ITPR3.
- Serotonin activates HTR3E group (HTR3E, HTR3D, HTR3B, HTR3A, 101010310 [HTR3]), HTR4/HTR6/HTR7, HTR1F group (HTR1F, HTR1D, HTR1A, HTR1E, HTR1B) and HTR5A/101007610 [HTR5].
- HTR2A/HTR2C/HTR2B activates CACNA1C group (CACNA1C, CACNA1D, CACNA1F, CACNA1S).
- GNAQ activates PLA2G4E group (PLA2G4E, PLA2G4D, PLA2G4C, PLA2G4F, PLA2G4A, 101000142 [PLA2G4]).
- HTR5A/101007610 [HTR5] activates GNAI3 group (GNAI3, GNAI2, GNAI1, GNAO1, GNB1, GNB2, GNB3, GNB4, GNB5, GNG2, GNG3, GNG4, GNG5, GNG7, GNG8, GNG10, GNG11, GNG12, GNGT1, GNGT2, 116275838 [GNB5], 101000991 [GNG5]).
- GNAI3 group activates PLCB1 group and KCNJ3 group (KCNJ3, KCNJ6, KCNJ9, KCNJ5).
- GNAI3 group inhibits CACNA1A and ADCY5.
- HTR1F group activates GNAI3 group.
- HTR4/HTR6/HTR7 activates 101006785 [GNAS]/103887915 [GNAS].
- 101006785 [GNAS]/103887915 [GNAS] activates ADCY5.
- Diacylglycerol activates PRKCA/PRKCB/PRKCG.
- Calcium cation activates PRKCA/PRKCB/PRKCG.
- PTGS1/PTGS2 indirectly inhibits ADCY5.
- PRKCA/PRKCB/PRKCG inhibits CASP3.
- Calcium cation indirectly activates HRAS/KRAS/NRAS and DUSP1.
- DUSP1 inhibits MAPK3/MAPK1 by dephosphorylation.
- MAPK3/MAPK1 activates PRKCA/PRKCB/PRKCG.
- HRAS/KRAS/NRAS activates ARAF/BRAF/RAF1.
- ARAF/BRAF/RAF1 activates MAP2K1.
- MAP2K1 activates MAPK3/MAPK1 by phosphorylation.
- RAPGEF3/101025773 [RAPGEF3]/116273061 [RAPGEF3] activates 3',5'-Cyclic AMP.
- 3',5'-Cyclic AMP activates PRKACA/PRKACB/PRKACG.

[Genes]
- 100998752: amine oxidase [flavin-containing] A [K00274; EC 1.4.3.4]
- MAOB (100999107): amine oxidase [flavin-containing] B [K00274; EC 1.4.3.4]
- 101012580: arachidonate 12-lipoxygenase, epidermal-type-like [K00458; EC 1.13.11.31]
- ALOX12 (101012932): arachidonate 12-lipoxygenase, 12S-type [K00458; EC 1.13.11.31]
- ALOX15 (101014249): arachidonate 15-lipoxygenase [K00460; EC 1.13.11.33]
- 101016522: LOW QUALITY PROTEIN: arachidonate 15-lipoxygenase-like [K00460; EC 1.13.11.33]
- ALOX5 (101004229): arachidonate 5-lipoxygenase isoform X1 [K00461; EC 1.13.11.34]
- TPH2 (101001223): tryptophan 5-hydroxylase 2 [K00502; EC 1.14.16.4]
- TPH1 (103875499): tryptophan 5-hydroxylase 1 isoform X1 [K00502; EC 1.14.16.4]
- PTGS1 (101023112): prostaglandin G/H synthase 1 isoform X1 [K00509; EC 1.14.99.1]
- DDC (101013296): aromatic-L-amino-acid decarboxylase [K01593; EC 4.1.1.28, 4.1.1.105]
- CASP3 (101023728): caspase-3 isoform X2 [K02187; EC 3.4.22.56]
- PRKCA (101016532): protein kinase C alpha type isoform X4 [K02677; EC 2.7.11.13]
- HRAS (101002992): GTPase HRas isoform X2 [K02833]
- HTR1F (101001948): 5-hydroxytryptamine receptor 1 [K04153]
- HTR1D (101012054): 5-hydroxytryptamine receptor 1 [K04153]
- HTR1A (101019157): 5-hydroxytryptamine receptor 1 [K04153]
- HTR1E (101022549): 5-hydroxytryptamine receptor 1 [K04153]
- HTR1B (101024303): 5-hydroxytryptamine receptor 1 [K04153]
- HTR2A (101013424): 5-hydroxytryptamine receptor 2A [K04157]
- HTR2C (101013950): 5-hydroxytryptamine receptor 2C isoform X1 [K04157]
- HTR2B (101017420): 5-hydroxytryptamine receptor 2B [K04157]
- HTR4 (101000619): 5-hydroxytryptamine receptor 4 [K04160]
- 101007610: 5-hydroxytryptamine receptor 5 [K04161]
- HTR5A (101014853): 5-hydroxytryptamine receptor 5 [K04161]
- HTR6 (101016959): 5-hydroxytryptamine receptor 6 [K04162]
- HTR7 (101001209): 5-hydroxytryptamine receptor 7 [K04163]
- CACNA1A (101013922): voltage-dependent P/Q-type calcium channel subunit alpha-1A isoform X1 [K04344]
- PRKACA (101020553): cAMP-dependent protein kinase catalytic subunit alpha isoform X2 [K04345; EC 2.7.11.11]
- PRKACB (101026251): cAMP-dependent protein kinase catalytic subunit beta isoform X15 [K04345; EC 2.7.11.11]
- PRKACG (101026282): cAMP-dependent protein kinase catalytic subunit gamma [K04345; EC 2.7.11.11]
- GNG12 (101015176): guanine nucleotide-binding protein G(I)/G(S)/G(O) subunit gamma-12 [K04347]
- BRAF (101022780): serine/threonine-protein kinase B-raf isoform X1 [K04365; EC 2.7.11.1]
- RAF1 (101009029): RAF proto-oncogene serine/threonine-protein kinase isoform X1 [K04366; EC 2.7.11.1]
- MAP2K1 (101008394): dual specificity mitogen-activated protein kinase kinase 1 isoform X1 [K04368; EC 2.7.12.2]
- MAPK3 (101006756): mitogen-activated protein kinase 3 isoform X1 [K04371; EC 2.7.11.24]
- MAPK1 (101012041): mitogen-activated protein kinase 1 [K04371; EC 2.7.11.24]
- APP (101003817): amyloid-beta precursor protein isoform X4 [K04520]
- GNAO1 (101018328): guanine nucleotide-binding protein G(o) subunit alpha isoform X2 [K04534]
- GNB1 (101016713): guanine nucleotide-binding protein G(I)/G(S)/G(T) subunit beta-1 isoform X1 [K04536]
- GNB2 (101017982): guanine nucleotide-binding protein G(I)/G(S)/G(T) subunit beta-2 [K04537]
- GNB4 (101003812): guanine nucleotide-binding protein subunit beta-4 isoform X1 [K04538]
- GNB5 (101004338): guanine nucleotide-binding protein subunit beta-5 [K04539]
- 116275838: guanine nucleotide-binding protein subunit beta-5 [K04539]
- GNG3 (101009143): guanine nucleotide-binding protein G(I)/G(S)/G(O) subunit gamma-3 [K04540]
- GNG4 (101024158): guanine nucleotide-binding protein G(I)/G(S)/G(O) subunit gamma-4 [K04541]
- GNG5 (100997854): guanine nucleotide-binding protein G(I)/G(S)/G(O) subunit gamma-5 [K04542]
- 101000991: guanine nucleotide-binding protein G(I)/G(S)/G(O) subunit gamma-5 [K04542]
- GNG7 (101012463): guanine nucleotide-binding protein G(I)/G(S)/G(O) subunit gamma-7 [K04543]
- GNG8 (108583299): guanine nucleotide-binding protein G(I)/G(S)/G(O) subunit gamma-8 [K04544]
- GNG10 (101004170): guanine nucleotide-binding protein G(I)/G(S)/G(O) subunit gamma-10 [K04545]
- GNG11 (101006936): guanine nucleotide-binding protein G(I)/G(S)/G(O) subunit gamma-11 [K04546]
- GNGT1 (101008105): guanine nucleotide-binding protein G(T) subunit gamma-T1 [K04548]
- GNGT2 (101021341): guanine nucleotide-binding protein G(I)/G(S)/G(O) subunit gamma-T2 [K04549]
- GNAI3 (101011013): guanine nucleotide-binding protein G(i) subunit alpha [K04630]
- GNAI2 (101011251): guanine nucleotide-binding protein G(i) subunit alpha-2 isoform X1 [K04630]
- GNAI1 (101020528): guanine nucleotide-binding protein G(i) subunit alpha-1 isoform X1 [K04630]
- 101006785: guanine nucleotide-binding protein G(s) subunit alpha [K04632]
- 103887915: guanine nucleotide-binding protein G(s) subunit alpha [K04632]
- GNAQ (101024177): guanine nucleotide-binding protein G(q) subunit alpha isoform X2 [K04634]
- HTR3E (101009269): 5-hydroxytryptamine receptor 3 [K04819]
- 101010310: 5-hydroxytryptamine receptor 3 [K04819]
- HTR3D (101010663): 5-hydroxytryptamine receptor 3 [K04819]
- HTR3B (101022400): 5-hydroxytryptamine receptor 3 [K04819]
- HTR3A (101022756): 5-hydroxytryptamine receptor 3 [K04819]
- CACNA1C (101026237): voltage-dependent L-type calcium channel subunit alpha-1C isoform X7 [K04850]
- CACNA1D (101002070): voltage-dependent L-type calcium channel subunit alpha-1D isoform X6 [K04851]
- CACNA1F (101019865): voltage-dependent L-type calcium channel subunit alpha-1F [K04853]
- CACNA1S (101025213): voltage-dependent L-type calcium channel subunit alpha-1S isoform X1 [K04857]
- KCND2 (101020768): potassium voltage-gated channel Shal-related subfamily D member 2 [K04892]
- ITPR1 (101017317): inositol 1,4,5-trisphosphate receptor type 1 isoform X1 [K04958]
- ITPR2 (101023200): inositol 1,4,5-trisphosphate receptor type 2 isoform X1 [K04959]
- ITPR3 (101001272): inositol 1,4,5-trisphosphate receptor type 3 isoform X1 [K04960]
- TRPC1 (101016510): transient receptor potential cation channel subfamily C member 1 [K04964]
- KCNJ3 (100999253): G protein-activated inward rectifier potassium channel 1 [K04997]
- KCNJ5 (101001253): G protein-activated inward rectifier potassium channel 4 isoform X3 [K04999]
- KCNJ6 (101007744): G protein-activated inward rectifier potassium channel 2 [K05000]
- KCNJ9 (103877135): G protein-activated inward rectifier potassium channel 3 isoform X3 [K05002]
- SLC6A4 (101014970): solute carrier family 6 (neurotransmitter transporter, serotonin) member 4 [K05037]
- GABRB1 (100997552): gamma-aminobutyric acid receptor subunit beta-1 isoform X1 [K05181]
- GABRB2 (101003052): gamma-aminobutyric acid receptor subunit beta-2 isoform X1 [K05181]
- GABRB3 (101019861): gamma-aminobutyric acid receptor subunit beta-3 isoform X1 [K05181]
- PLCB1 (100998763): 1-phosphatidylinositol 4,5-bisphosphate phosphodiesterase beta-1 isoform X1 [K05858; EC 3.1.4.11]
- PLCB4 (100999120): 1-phosphatidylinositol 4,5-bisphosphate phosphodiesterase beta-4 isoform X5 [K05858; EC 3.1.4.11]
- PLCB2 (101010000): 1-phosphatidylinositol 4,5-bisphosphate phosphodiesterase beta-2 isoform X4 [K05858; EC 3.1.4.11]
- PLCB3 (101012903): 1-phosphatidylinositol 4,5-bisphosphate phosphodiesterase beta-3 [K05858; EC 3.1.4.11]
- CYP2C76v2 (101012275): cytochrome P450 2C3-like [K07413; EC 1.14.14.1]
- CYP2C76 (101026117): LOW QUALITY PROTEIN: cytochrome P450 2C31-like [K07413; EC 1.14.14.1]
- CYP2J2 (101015175): cytochrome P450 2J2 [K07418; EC 1.14.14.1, 1.14.14.73, 1.14.14.74, 1.14.14.75]
- 116276324: cytochrome P450 2J2 isoform X1 [K07418; EC 1.14.14.1, 1.14.14.73, 1.14.14.74, 1.14.14.75]
- 116276330: cytochrome P450 2J2 [K07418; EC 1.14.14.1, 1.14.14.73, 1.14.14.74, 1.14.14.75]
- 101014098: cytochrome P450 4X1 isoform X1 [K07428; EC 1.14.14.1]
- GNB3 (100997846): guanine nucleotide-binding protein G(I)/G(S)/G(T) subunit beta-3 [K07825]
- GNG2 (101011441): guanine nucleotide-binding protein G(I)/G(S)/G(O) subunit gamma-2 [K07826]
- KRAS (101017528): GTPase KRas isoform X2 [K07827]
- NRAS (101026253): GTPase NRas isoform X2 [K07828]
- 101025773: Rap guanine nucleotide exchange factor 3 [K08014]
- RAPGEF3 (116268864): rap guanine nucleotide exchange factor 3 isoform X1 [K08014]
- 116273061: Rap guanine nucleotide exchange factor 3 [K08014]
- ALOX12B (101014604): arachidonate 12-lipoxygenase, 12R-type [K08021; EC 1.13.11.-]
- ALOX15B (101017215): arachidonate 15-lipoxygenase B [K08022; EC 1.13.11.33, 1.13.11.-]
- ADCY5 (101014828): adenylate cyclase type 5 [K08045; EC 4.6.1.1]
- SLC18A1 (101015017): MFS transporter, DHA1 family, solute carrier family 18 (vesicular amine transporter), member A1/2 [K08155]
- SLC18A2 (101019672): MFS transporter, DHA1 family, solute carrier family 18 (vesicular amine transporter), member A1/2 [K08155]
- ARAF (101019640): serine/threonine-protein kinase A-Raf [K08845; EC 2.7.11.1]
- PTGS2 (101025796): prostaglandin G/H synthase 2 [K11987; EC 1.14.99.1]
- 101000142: cytosolic phospholipase A2 beta [K16342; EC 3.1.1.4]
- PLA2G4E (101002468): cytosolic phospholipase A2 epsilon [K16342; EC 3.1.1.4]
- PLA2G4D (101002819): cytosolic phospholipase A2 delta [K16342; EC 3.1.1.4]
- PLA2G4C (101004198): cytosolic phospholipase A2 gamma [K16342; EC 3.1.1.4]
- PLA2G4F (101007440): cytosolic phospholipase A2 zeta [K16342; EC 3.1.1.4]
- PLA2G4A (101026142): cytosolic phospholipase A2 [K16342; EC 3.1.1.4]
- CYP2D6 (101014319): cytochrome P450 2D17 [K17712; EC 1.14.14.1]
- CYP2D8P1 (101014919): LOW QUALITY PROTEIN: cytochrome P450 2D17-like [K17712; EC 1.14.14.1]
- CYP2C8 (101022842): cytochrome P450 2C20 [K17718; EC 1.14.14.1]
- CYP2C93 (101023648): cytochrome P450 2C20-like [K17718; EC 1.14.14.1]
- 100997824: cytochrome P450 2C9 [K17719; EC 1.14.14.51, 1.14.14.52, 1.14.14.53, 1.14.14.-]
- 101012978: cytochrome P450 2C9-like isoform X1 [K17719; EC 1.14.14.51, 1.14.14.52, 1.14.14.53, 1.14.14.-]
- 101021773: cytochrome P450 2C18 [K17720; EC 1.14.14.1]
- PRKCB (101009865): protein kinase C beta type isoform X1 [K19662; EC 2.7.11.13]
- PRKCG (100137333): protein kinase C gamma type [K19663; EC 2.7.11.13]
- DUSP1 (100997568): dual specificity protein phosphatase 1 [K21278; EC 3.1.3.16, 3.1.3.48]
